Inositol phosphate metabolism - Corynebacterium epidermidicanis
KEGG pathway cei00562
Organism: Corynebacterium epidermidicanis (Prokaryotes > Bacteria > Actinomycetota > Corynebacterium)
The steps and any description are KEGG's general ones. This genome's genes are matched to them by orthology.
Class: Metabolism > Carbohydrate metabolism

Reactions
  1D-myo-Inositol 3-phosphate => myo-Inositol. 1D-myo-Inositol 3-phosphate + H2O <=> myo-Inositol + Orthophosphate (R01187, EC 3.1.3.25). Catalysed by myo-inositol-1(or 4)-monophosphatase: CEPID_07280, CEPID_08085.
  Inositol 1-phosphate => myo-Inositol. Inositol 1-phosphate + H2O <=> myo-Inositol + Orthophosphate (R01185, EC 3.1.3.25). Catalysed by myo-inositol-1(or 4)-monophosphatase: CEPID_07280, CEPID_08085.
  3-Oxopropanoate => Acetyl-CoA. 3-Oxopropanoate + CoA + NAD+ <=> Acetyl-CoA + CO2 + NADH + H+ (R00705, EC 1.2.1.18, 1.2.1.27). Catalysed by malonate-semialdehyde dehydrogenase (acetylating) / methylmalonate-semialdehyde dehydrogenase: mmsA (CEPID_02040).
  3-Oxopropanoate => Acetyl-CoA. 3-Oxopropanoate + CoA + NADP+ <=> Acetyl-CoA + CO2 + NADPH + H+ (R00706, EC 1.2.1.18). Catalysed by malonate-semialdehyde dehydrogenase (acetylating) / methylmalonate-semialdehyde dehydrogenase: mmsA.
  Glycerone phosphate => D-Glyceraldehyde 3-phosphate. D-Glyceraldehyde 3-phosphate <=> Glycerone phosphate (R01015, EC 5.3.1.1). Catalysed by triosephosphate isomerase (TIM): tpiA (CEPID_06760).
  myo-Inositol 4-phosphate => myo-Inositol. myo-Inositol 4-phosphate + H2O <=> myo-Inositol + Orthophosphate (R01186, EC 3.1.3.25). Catalysed by myo-inositol-1(or 4)-monophosphatase: CEPID_07280, CEPID_08085.
  D-Glucose 6-phosphate <=> 1D-myo-Inositol 3-phosphate (R07324, EC 5.5.1.4). Catalysed by myo-inositol-1-phosphate synthase: ino1 (CEPID_12065).
